Gut microbiome atlas model msp_0969: Terpenoid backbone biosynthesis
Organism: Olsenella provencensis (metagenomic species pangenome msp_0969)
14 reactions.
The model file names no subsystems; reactions are grouped by the subsystem or pathway that their identifiers have in BiGG, VMH, KEGG or MetaCyc, so a group may be only a fragment of its pathway.

1. (R)-Mevalonate:NAD+ oxidoreductase (CoA-acetylating) (rxn01500), EC 1.1.1.88
   2 NAD + CoA + Mevalonic acid ⇌ 2 NADH + 2 H+ + HMG-CoA  (cytosol)

2. ATP:(R)-5-phosphomevalonate phosphotransferase (rxn02322), EC 2.7.4.2
   ATP + 5-phosphomevalonate ⇌ ADP + 5-diphosphomevalonate  (cytosol)

3. ATP:(R)-5-diphosphomevalonate carboxy-lyase (dehydrating) (rxn00829), EC 4.1.1.33
   ATP + 5-diphosphomevalonate → ADP + Phosphate + CO2 + Isopentenyldiphosphate  (cytosol)

4. Isopentenyl-diphosphate delta3-delta2-isomerase (rxn00830), EC 5.3.3.2
   Isopentenyldiphosphate ⇌ DMAPP  (cytosol)

5. Dimethylallyl-diphosphate:isopentenyl-diphosphate (rxn01213), EC 2.5.1.1, 2.5.1.10, 2.5.1.29
   Isopentenyldiphosphate + DMAPP → PPi + Geranyldiphosphate  (cytosol)

6. Geranyl-diphosphate:isopentenyl-diphosphate geranyltrans-transferase (rxn01466), EC 2.5.1.1, 2.5.1.10, 2.5.1.29
   Isopentenyldiphosphate + Geranyldiphosphate → PPi + Farnesyldiphosphate  (cytosol)

7. trans,trans-Farnesyl-diphosphate:isopentenyl-diphosphate (rxn01486), EC 2.5.1.29
   Isopentenyldiphosphate + Farnesyldiphosphate → PPi + Geranylgeranyl diphosphate  (cytosol)

8. decaprenyl synthase (rxn10785), EC 2.5.1.91
   7 Isopentenyldiphosphate + Farnesyldiphosphate → 7 PPi + all trans Decaprenyl diphosphate  (cytosol)

9. 2-trans,6-trans-farnesol:NADP+ 1-oxidoreductase (rxn02337), EC 1.1.1.216
   NADPH + H+ + 2-trans,6-trans-Farnesal → NADP + 2-trans,6-trans-Farnesol  (cytosol)

10. CTP: 2-C-Methyl-D-erythritol 4-phosphate cytidylyltransferase (rxn03907), EC 2.7.7.60
   CTP + 2-C-methyl-D-erythritol4-phosphate ⇌ PPi + 4--cytidine5-diphospho-2-C-methyl-D-erythritol  (cytosol)

11. ATP: 4-(Cytidine 5'-diphospho)-2-C-methyl-D-erythritol (rxn03908), EC 2.7.1.148
   ATP + 4--cytidine5-diphospho-2-C-methyl-D-erythritol ⇌ ADP + 2-phospho-4--cytidine5-diphospho-2-C-methyl-D-erythritol  (cytosol)

12. 2-Phospho-4-(cytidine 5'-diphospho)-2-C-methyl-D-erythritol (rxn03910), EC 4.6.1.12
   CMP + 2-C-methyl-D-erythritol2-4-cyclodiphosphate → 2-phospho-4--cytidine5-diphospho-2-C-methyl-D-erythritol  (cytosol)

13. 1-Deoxy-D-xylulose-5-phosphate isomeroreductase (rxn03958), EC 1.1.1.267
   NADP + 2-C-methyl-D-erythritol4-phosphate ⇌ NADPH + H+ + 1-deoxy-D-xylulose5-phosphate  (cytosol)

14. (E)-4-hydroxy-3-methylbut-2-en-1-yl-diphosphate:oxidized ferredoxinoxidoreductase (hydrating) (rxn14070), EC 1.17.7.1
   2-C-methyl-D-erythritol2-4-cyclodiphosphate + 2 Reducedferredoxin ⇌ H2O + 1-Hydroxy-2-methyl-2-butenyl 4-diphosphate + 2 Oxidizedferredoxin  (cytosol)